GDP-L-fucose biosynthesis via de novo pathway in Ananas comosus

Class: Nucleotide-sugar biosynthesis. Proteins placed by automatic annotation (unreviewed entries).

Sub-pathway: GDP-L-fucose from GDP-alpha-D-mannose
Step 2 of 2: GDP-L-fucose synthase (EC 1.1.1.271). Genes: LOC109725175 (A0A199UZ07)
  GDP-beta-L-fucose + NADP(+) = GDP-4-dehydro-alpha-D-rhamnose + NADPH + H(+) [RHEA:18885]
